L-arabinan degradation in Tessaracoccus aquimaris

Class: Glycan metabolism. Proteins placed by automatic annotation (unreviewed entries).

Other members. Genes: BW730_04380 (A0A1Q2CLC5)
